A KEGG organism pathway
Organism: Halomonas beimenensis (Prokaryotes > Bacteria > other Gammaproteobacteria > Halomonas)
The steps and any description are KEGG's general ones. This genome's genes are matched to them by orthology.

[Reactions]
- O-1-Alk-1-enyl-2-acyl-sn-glycero-3-phosphoethanolamine => 1-(1-Alkenyl)-sn-glycero-3-phosphoethanolamine. O-1-Alk-1-enyl-2-acyl-sn-glycero-3-phosphoethanolamine + H2O <=> 1-(1-Alkenyl)-sn-glycero-3-phosphoethanolamine + Carboxylate (R07379, EC 3.1.1.4). Catalysed by phospholipase A1/A2: pldA (BEI_2307).
- 1-Radyl-2-acyl-sn-glycero-3-phosphocholine => 1-Organyl-2-lyso-sn-glycero-3-phosphocholine. 1-Radyl-2-acyl-sn-glycero-3-phosphocholine + H2O <=> 1-Organyl-2-lyso-sn-glycero-3-phosphocholine + Carboxylate (R07387, EC 3.1.1.4). Catalysed by phospholipase A1/A2: pldA.

Name of this pathway: Ether lipid metabolism - Halomonas beimenensis
KEGG pathway hbe00565
Class: Metabolism > Lipid metabolism
